Organism: Pseudochrobactrum algeriensis, genome GCF_018436245.1 (Alphaproteobacteria); 7 of 7 orthologous groups of one pathway present.

- SsuD, Pyrimidine monooxygenase RutA (COG2141; EC 1.14.99.46): KHQ09_RS00350 (WP_213600287.1, 429 aa), KHQ09_RS04065 (WP_116086604.1, 376 aa), KHQ09_RS09185 (WP_213597820.1, 349 aa), KHQ09_RS10065 (WP_213598056.1, 331 aa), KHQ09_RS14480 (WP_213598970.1, 345 aa), KHQ09_RS14490 (WP_213598974.1, 375 aa), KHQ09_RS16170 (WP_213599279.1, 346 aa)
  (1) uracil + FMNH2 + NADH + O2 = (Z)-3-ureidoacrylate + FMN + NAD(+) + H2O + H(+). (2) thymine + FMNH2 + NADH + O2 = (Z)-2-methylureidoacrylate + FMN + NAD(+) + H2O + H(+)
- PncA, Ureidoacrylate amidohydrolase (COG1335; EC 3.5.1.110): KHQ09_RS00625 (WP_022710659.1, 226 aa), KHQ09_RS05665 (WP_022711184.1, 229 aa), KHQ09_RS06145 (WP_213597062.1, 208 aa), KHQ09_RS07145 (WP_151157985.1, 185 aa), KHQ09_RS08800 (WP_213597732.1, 184 aa), KHQ09_RS09565 (WP_116089418.1, 213 aa), KHQ09_RS12260 (WP_022710989.1, 204 aa), KHQ09_RS14285 (WP_213598920.1, 185 aa)
  (1) (Z)-3-ureidoacrylate + H2O + H(+) = (Z)-3-aminoacrylate + NH4(+) + CO2. (2) (Z)-2-methylureidoacrylate + H2O + H(+) = (Z)-2-methylaminoacrylate + NH4(+) + CO2
- RidA, Enamine deaminase RidA (COG0251; EC 3.5.99.10): KHQ09_RS01855 (WP_213600218.1, 131 aa), KHQ09_RS02165 (WP_238481530.1, 109 aa), KHQ09_RS04305 (WP_022709499.1, 119 aa), KHQ09_RS04310 (WP_022709500.1, 120 aa), KHQ09_RS04770 (WP_213596695.1, 135 aa), KHQ09_RS08455 (WP_022712400.1, 155 aa), KHQ09_RS14035 (WP_213598878.1, 115 aa), KHQ09_RS16095 (WP_113945964.1, 114 aa)
  (1) 2-iminobutanoate + H2O = 2-oxobutanoate + NH4(+). (2) 2-iminopropanoate + H2O = pyruvate + NH4(+)
- NfnB, Malonic semialdehyde reductase (COG0778; EC 1.1.1.298): KHQ09_RS09520 (WP_213597916.1, 197 aa)
  3-hydroxypropanoate + NADP(+) = 3-oxopropanoate + NADPH + H(+)
- YdfG, 3-hydroxy acid dehydrogenase (COG4221; 1.1.1.298;EC 1.1.1.381): KHQ09_RS05835 (WP_213596978.1, 249 aa)
  3-hydroxypropanoate + NADP(+) = 3-oxopropanoate + NADPH + H(+); L-allo-threonine + NADP(+) = aminoacetone + CO2 + NADPH
- RutF, NADH-flavin reductase (COG1853; EC 1.5.1.42): KHQ09_RS03970 (WP_075654232.1, 211 aa), KHQ09_RS04705 (WP_022711055.1, 166 aa), KHQ09_RS09515 (WP_213597914.1, 201 aa), KHQ09_RS11580 (WP_213598347.1, 180 aa)
  FMNH2 + NAD(+) = FMN + NADH + 2 H(+)
- UraA, Xanthine/uracil permease (COG2233): KHQ09_RS16010 (WP_213630856.1, 427 aa)

Pathway or system: Pyrimidine degradation.
